A KEGG organism pathway
Organism: Musca domestica (house fly) (Eukaryotes > Animals > Insects > Diptera)
Projected from a reference pathway through KEGG orthologs, so not all of it need apply to this organism.

Genes
  131805278: small subunit ribosomal RNA [K01979]
  131805279: small subunit ribosomal RNA [K01979]
  131805280: small subunit ribosomal RNA [K01979]
  131805281: small subunit ribosomal RNA [K01979]
  131805282: small subunit ribosomal RNA [K01979]
  131805283: small subunit ribosomal RNA [K01979]
  131805284: small subunit ribosomal RNA [K01979]
  131805285: small subunit ribosomal RNA [K01979]
  131805286: small subunit ribosomal RNA [K01979]
  131805288: small subunit ribosomal RNA [K01979]
  131807031: small subunit ribosomal RNA [K01979]
  131807032: small subunit ribosomal RNA [K01979]
  131807033: small subunit ribosomal RNA [K01979]
  131807034: small subunit ribosomal RNA [K01979]
  131807035: small subunit ribosomal RNA [K01979]
  131807036: small subunit ribosomal RNA [K01979]
  131805289: large subunit ribosomal RNA [K01982]
  131807038: large subunit ribosomal RNA [K01982]
  131807039: large subunit ribosomal RNA [K01982]
  131807040: large subunit ribosomal RNA [K01982]
  131807041: large subunit ribosomal RNA [K01982]
  131807042: large subunit ribosomal RNA [K01982]
  131805127: 5S ribosomal RNA [K01981]
  131805128: 5S ribosomal RNA [K01981]
  131805129: 5S ribosomal RNA [K01981]
  131805130: 5S ribosomal RNA [K01981]
  131805131: 5S ribosomal RNA [K01981]
  131805132: 5S ribosomal RNA [K01981]
  131805133: 5S ribosomal RNA [K01981]
  131805134: 5S ribosomal RNA [K01981]
  131805135: 5S ribosomal RNA [K01981]
  131805136: 5S ribosomal RNA [K01981]
  131805137: 5S ribosomal RNA [K01981]
  131805138: 5S ribosomal RNA [K01981]
  131805139: 5S ribosomal RNA [K01981]
  131805140: 5S ribosomal RNA [K01981]
  131805141: 5S ribosomal RNA [K01981]
  131805142: 5S ribosomal RNA [K01981]
  131805143: 5S ribosomal RNA [K01981]
  131805144: 5S ribosomal RNA [K01981]
  131805145: 5S ribosomal RNA [K01981]
  131805146: 5S ribosomal RNA [K01981]
  131805147: 5S ribosomal RNA [K01981]
  131805148: 5S ribosomal RNA [K01981]
  131805149: 5S ribosomal RNA [K01981]
  131805150: 5S ribosomal RNA [K01981]
  131805151: 5S ribosomal RNA [K01981]
  131805152: 5S ribosomal RNA [K01981]
  131805153: 5S ribosomal RNA [K01981]
  131805154: 5S ribosomal RNA [K01981]
  131805155: 5S ribosomal RNA [K01981]
  131805156: 5S ribosomal RNA [K01981]
  131805157: 5S ribosomal RNA [K01981]
  131805158: 5S ribosomal RNA [K01981]
  131805159: 5S ribosomal RNA [K01981]
  131805160: 5S ribosomal RNA [K01981]
  131805161: 5S ribosomal RNA [K01981]
  131805162: 5S ribosomal RNA [K01981]
  131805163: 5S ribosomal RNA [K01981]
  131805164: 5S ribosomal RNA [K01981]
  131805165: 5S ribosomal RNA [K01981]
  131805166: 5S ribosomal RNA [K01981]
  131805167: 5S ribosomal RNA [K01981]
  131805168: 5S ribosomal RNA [K01981]
  131805169: 5S ribosomal RNA [K01981]
  131805170: 5S ribosomal RNA [K01981]
  131805171: 5S ribosomal RNA [K01981]
  131805172: 5S ribosomal RNA [K01981]
  131805173: 5S ribosomal RNA [K01981]
  131805174: 5S ribosomal RNA [K01981]
  131805175: 5S ribosomal RNA [K01981]
  131805176: 5S ribosomal RNA [K01981]
  131805177: 5S ribosomal RNA [K01981]
  131805178: 5S ribosomal RNA [K01981]
  131805179: 5S ribosomal RNA [K01981]
  131805180: 5S ribosomal RNA [K01981]
  131805181: 5S ribosomal RNA [K01981]
  131805182: 5S ribosomal RNA [K01981]
  131805183: 5S ribosomal RNA [K01981]
  131805184: 5S ribosomal RNA [K01981]
  131805185: 5S ribosomal RNA [K01981]
  131805186: 5S ribosomal RNA [K01981]
  131805187: 5S ribosomal RNA [K01981]
  131805188: 5S ribosomal RNA [K01981]
  131805189: 5S ribosomal RNA [K01981]
  131805190: 5S ribosomal RNA [K01981]
  131805191: 5S ribosomal RNA [K01981]
  131805192: 5S ribosomal RNA [K01981]
  131805199: 5S ribosomal RNA [K01981]
  131805210: 5S ribosomal RNA [K01981]
  131805221: 5S ribosomal RNA [K01981]
  131805232: 5S ribosomal RNA [K01981]
  131805238: 5S ribosomal RNA [K01981]
  131805244: 5S ribosomal RNA [K01981]
  131805255: 5S ribosomal RNA [K01981]
  131805261: 5S ribosomal RNA [K01981]
  131805266: 5S ribosomal RNA [K01981]
  131805277: 5S ribosomal RNA [K01981]
  131805287: 5S ribosomal RNA [K01981]
  131805291: 5S ribosomal RNA [K01981]
  131805301: 5S ribosomal RNA [K01981]
  131805302: 5S ribosomal RNA [K01981]
  131805303: 5S ribosomal RNA [K01981]
  131805304: 5S ribosomal RNA [K01981]
  131805305: 5S ribosomal RNA [K01981]
  131805306: 5S ribosomal RNA [K01981]
  131805307: 5S ribosomal RNA [K01981]
  131805308: 5S ribosomal RNA [K01981]
  131805309: 5S ribosomal RNA [K01981]
  131805310: 5S ribosomal RNA [K01981]
  131805311: 5S ribosomal RNA [K01981]
  131805312: 5S ribosomal RNA [K01981]
  131805313: 5S ribosomal RNA [K01981]
  131805314: 5S ribosomal RNA [K01981]
  131805315: 5S ribosomal RNA [K01981]
  131805316: 5S ribosomal RNA [K01981]
  131805317: 5S ribosomal RNA [K01981]
  131805318: 5S ribosomal RNA [K01981]
  131805319: 5S ribosomal RNA [K01981]
  131805320: 5S ribosomal RNA [K01981]
  131805321: 5S ribosomal RNA [K01981]
  131805322: 5S ribosomal RNA [K01981]
  131805323: 5S ribosomal RNA [K01981]
  131805324: 5S ribosomal RNA [K01981]
  131805325: 5S ribosomal RNA [K01981]
  131805326: 5S ribosomal RNA [K01981]
  131805327: 5S ribosomal RNA [K01981]
  131805328: 5S ribosomal RNA [K01981]
  131805329: 5S ribosomal RNA [K01981]
  131805330: 5S ribosomal RNA [K01981]
  131805331: 5S ribosomal RNA [K01981]
  131805262: 5.8S ribosomal RNA [K01986]
  131805263: 5.8S ribosomal RNA [K01986]
  131805264: 5.8S ribosomal RNA [K01986]
  131805267: 5.8S ribosomal RNA [K01986]
  131805268: 5.8S ribosomal RNA [K01986]
  131805269: 5.8S ribosomal RNA [K01986]
  131805270: 5.8S ribosomal RNA [K01986]
  131805271: 5.8S ribosomal RNA [K01986]
  131805272: 5.8S ribosomal RNA [K01986]
  131805273: 5.8S ribosomal RNA [K01986]
  131805274: 5.8S ribosomal RNA [K01986]
  131805275: 5.8S ribosomal RNA [K01986]
  131807028: 5.8S ribosomal RNA [K01986]
  131807029: 5.8S ribosomal RNA [K01986]
  131807037: 5.8S ribosomal RNA [K01986]
  131807044: 5.8S ribosomal RNA [K01986]
  131807045: 5.8S ribosomal RNA [K01986]
  131807046: 5.8S ribosomal RNA [K01986]
  12S_rRNA: 12S ribosomal RNA [K26191]
  16S_rRNA: 16S ribosomal RNA [K26192]
  sta (101889517): small ribosomal subunit protein uS2 [K02998]
  RpS2 (101893697): small ribosomal subunit protein uS5 [K02981]
  RpS3 (101890255): small ribosomal subunit protein uS3 [K02985]
  101892236: small ribosomal subunit protein eS1 [K02984]
  131806815: small ribosomal subunit protein eS1 [K02984]
  RpS4 (101900576): small ribosomal subunit protein eS4 [K02987]
  RpS5a (101888187): small ribosomal subunit protein uS7A [K02989]
  101897664: small ribosomal subunit protein eS6 [K02991]
  131806516: small ribosomal subunit protein eS6-like [K02991]
  RpS7 (101901682): small ribosomal subunit protein eS7 [K02993]
  RpS8 (101894599): small ribosomal subunit protein eS8 [K02995]
  109612869: small ribosomal subunit protein eS8-like [K02995]
  101889474: small ribosomal subunit protein uS4 [K02997]
  RpS9 (131806891): small ribosomal subunit protein uS4 [K02997]
  101893963: small ribosomal subunit protein eS10B [K02947]
  131801827: small ribosomal subunit protein eS10B [K02947]
  RpS11 (101897262): small ribosomal subunit protein uS17 isoform X1 [K02949]
  RpS12 (101888207): small ribosomal subunit protein eS12 [K02951]
  RpS13 (101900689): small ribosomal subunit protein uS15 [K02953]
  101887979: small ribosomal subunit protein uS11A [K02955]
  131801945: small ribosomal subunit protein uS11A [K02955]
  RpS15 (101894574): uncharacterized protein LOC101894574 [K02958]
  101887467: small ribosomal subunit protein uS8A [K02957]
  RpS16 (101901000): small ribosomal subunit protein uS9 [K02960]
  RpS17 (101892906): small ribosomal subunit protein eS17 [K02962]
  RpS18 (109614348): small ribosomal subunit protein uS13 [K02964]
  101893771: small ribosomal subunit protein eS19A [K02966]
  131802343: small ribosomal subunit protein eS19A [K02966]
  RpS20 (101888042): small ribosomal subunit protein uS10 [K02969]
  RpS21 (101901468): small ribosomal subunit protein eS21 [K02971]
  RpS23 (101893176): small ribosomal subunit protein uS12 [K02973]
  RpS24 (101894430): small ribosomal subunit protein eS24 [K02974]
  101898936: small ribosomal subunit protein eS25 [K02975]
  131800661: small ribosomal subunit protein eS25 [K02975]
  RpS26 (101897851): small ribosomal subunit protein eS26 [K02976]
  RpS27 (101887812): small ribosomal subunit protein eS27 [K02978]
  131801511: small ribosomal subunit protein eS27-like [K02978]
  RpS27A (101888400): ubiquitin-ribosomal protein eS31 fusion protein [K02977]
  RpS28b (101901203): small ribosomal subunit protein eS28 [K02979]
  RpS29 (101893991): small ribosomal subunit protein uS14 [K02980]
  RpS30 (101891533): ubiquitin-like FUBI-ribosomal protein eS30 fusion protein [K02983]
  Rack1 (101901268): small ribosomal subunit protein RACK1 [K14753]
  mRpS2 (101895478): small ribosomal subunit protein uS2m [K02967]
  mRpS5 (101896083): small ribosomal subunit protein uS5m [K02988]
  mRpS6 (101899284): small ribosomal subunit protein bS6m [K02990]
  mRpS7 (101897207): small ribosomal subunit protein uS7m [K02992]
  mRpS9 (101891648): small ribosomal subunit protein uS9m [K02996]
  mRpS10 (101890647): small ribosomal subunit protein uS10m [K02946]
  mRpS11 (101898791): small ribosomal subunit protein uS11m [K02948]
  101896737: small ribosomal subunit protein uS12m isoform X2 [K02950]
  101899476: small ribosomal subunit protein uS14m [K02954]
  131802624: small ribosomal subunit protein uS14m-like [K02954]
  bonsai (101898935): small ribosomal subunit protein uS15m [K02956]
  mRpS16 (101898806): small ribosomal subunit protein bS16m [K02959]
  mRpS17 (101890241): small ribosomal subunit protein uS17m [K02961]
  mRpS18C (101898145): small ribosomal subunit protein bS18m [K02963]
  mRpS18A (101899281): large ribosomal subunit protein mL66 [K02963]
  131805411: large ribosomal subunit protein mL66-like [K02963]
  mRpS21 (101900838): small ribosomal subunit protein bS21m [K02970]
  mRpS18B (101891181): small ribosomal subunit protein mS40 [K16174]
  mRpS22 (101898718): small ribosomal subunit protein mS22 [K17401]
  mRpS23 (101898077): small ribosomal subunit protein mS23 [K17402]
  101894771: small ribosomal subunit protein uS3m [K17403]
  131804778: small ribosomal subunit protein uS3m-like [K17403]
  mRpS25 (101894276): small ribosomal subunit protein mS25 [K17404]
  101893972: small ribosomal subunit protein mS26 [K17405]
  131801499: small ribosomal subunit protein mS26-like [K17405]
  101887511: uncharacterized protein LOC101887511 [K17406]
  mRpS28 (101895702): small ribosomal subunit protein bS1m [K17407]
  mRpS29 (101891211): small ribosomal subunit protein mS29 [K17408]
  mRpS30 (101901205): large ribosomal subunit protein mL65 [K17409]
  mRpS31 (101890420): small ribosomal subunit protein mS31 [K17410]
  101893584: small ribosomal subunit protein mS33 [K17411]
  131801518: small ribosomal subunit protein mS33-like [K17411]
  mRpS34 (101887676): uncharacterized protein LOC101887676 [K17412]
  mRpS35 (101900055): small ribosomal subunit protein mS35 [K17413]
  101890288: alpha-ketoglutarate dehydrogenase component 4 [K17414]
  101892612: small ribosomal subunit protein mS37 [K27290]
  101897392: small ribosomal subunit protein mS39 [K17659]
  101893752: large ribosomal subunit protein uL3 [K02925]
  131800619: large ribosomal subunit protein uL3 [K02925]
  RpL4 (101898881): large ribosomal subunit protein uL4 [K02930]
  RpL5 (101900164): large ribosomal subunit protein uL18 [K02932]
  RpL6 (101893142): large ribosomal subunit protein eL6 [K02934]
  RpL7-like (101888458): uncharacterized protein LOC101888458 [K02937]
  RpL7 (101893287): large ribosomal subunit protein uL30 [K02937]
  131800601: large ribosomal subunit protein uL30 [K02937]
  RpL7A (101890481): large ribosomal subunit protein eL8 [K02936]
  RpL8 (101896966): large ribosomal subunit protein uL2 [K02938]
  101895498: large ribosomal subunit protein uL6 [K02940]
  131806465: LOW QUALITY PROTEIN: large ribosomal subunit protein uL6-like [K02940]
  RpL10 (101895455): large ribosomal subunit protein uL16 [K02866]
  RpL10Ab (101897619): large ribosomal subunit protein uL1 [K02865]
  101898895: large ribosomal subunit protein uL5 [K02868]
  131805561: large ribosomal subunit protein uL5 [K02868]
  RpL12 (101898557): large ribosomal subunit protein uL11 [K02870]
  RpL13 (101889549): large ribosomal subunit protein eL13 [K02873]
  RpL13A (101890505): large ribosomal subunit protein uL13 [K02872]
  RpL14 (101890225): large ribosomal subunit protein eL14 [K02875]
  RpL15 (101891617): large ribosomal subunit protein eL15 [K02877]
  RpL17 (105262570): large ribosomal subunit protein uL22 [K02880]
  RpL18 (101887705): large ribosomal subunit protein eL18 [K02883]
  RpL18A (101890738): large ribosomal subunit protein eL20 [K02882]
  RpL19 (101889519): large ribosomal subunit protein eL19 [K02885]
  RpL21 (101893890): large ribosomal subunit protein eL21 [K02889]
  RpL22 (101896798): large ribosomal subunit protein eL22 [K02891]
  RpL23 (101897495): large ribosomal subunit protein uL14 [K02894]
  RpL23A (101891700): large ribosomal subunit protein uL23 [K02893]
  RpL24-like (101891241): probable ribosome biogenesis protein RLP24 [K02896]
  RpL24 (101894892): large ribosomal subunit protein eL24 [K02896]
  RpL26 (101890470): large ribosomal subunit protein uL24 [K02898]
  131801486: LOW QUALITY PROTEIN: large ribosomal subunit protein uL24-like [K02898]
  RpL27 (101895486): large ribosomal subunit protein eL27 [K02901]
  RpL27A (101898357): large ribosomal subunit protein uL15 [K02900]
  RpL28 (101893218): large ribosomal subunit protein eL28 [K02903]
  RpL29 (101892889): large ribosomal subunit protein eL29 [K02905]
  101899351: large ribosomal subunit protein eL30 [K02908]
  131806495: large ribosomal subunit protein eL30-like [K02908]
  RpL31 (101900578): large ribosomal subunit protein eL31 [K02910]
  RpL32 (101894827): large ribosomal subunit protein eL32 [K02912]
  RpL34a (101901810): large ribosomal subunit protein eL34 [K02915]
  RpL35 (101896534): large ribosomal subunit protein uL29 [K02918]
  RpL35A (101889155): large ribosomal subunit protein eL33 [K02917]
  101893047: large ribosomal subunit protein eL36 [K02920]
  131806522: large ribosomal subunit protein eL36 [K02920]
  101890811: large ribosomal subunit protein eL37A [K02922]
  131805976: large ribosomal subunit protein eL37A [K02922]
  RpL37A (101899304): large ribosomal subunit protein eL43 [K02921]
  101893811: large ribosomal subunit protein eL38 [K02923]
  131801698: large ribosomal subunit protein eL38 [K02923]
  RpL39 (109614429): large ribosomal subunit protein eL39 [K02924]
  RpL40 (101896652): ubiquitin-ribosomal protein eL40 fusion protein [K02927]
  RpL36A (101888557): large ribosomal subunit protein eL42 [K02929]
  RpLP0 (101890897): large ribosomal subunit protein uL10 [K02941]
  RpLP1 (101893709): large ribosomal subunit protein P1 [K02942]
  RpLP2 (101894079): large ribosomal subunit protein P2 [K02943]
  mRpL1 (101895673): large ribosomal subunit protein uL1m [K02863]
  mRpL2 (101889650): large ribosomal subunit protein uL2m [K02886]
  mRpL3 (101892981): large ribosomal subunit protein uL3m [K02906]
  101889150: large ribosomal subunit protein uL4m [K02926]
  131801984: large ribosomal subunit protein uL4m-like [K02926]
  mRpL9 (101899697): large ribosomal subunit protein bL9m [K02939]
  mRpL10 (101896711): large ribosomal subunit protein uL10m [K02864]
  mRpL11 (101897071): large ribosomal subunit protein uL11m [K02867]
  mRpL12 (101893355): large ribosomal subunit protein bL12m [K02935]
  mRpL14 (101893903): large ribosomal subunit protein uL14m [K02874]
  mRpL15 (101890614): large ribosomal subunit protein uL15m [K02876]
  101892186: large ribosomal subunit protein uL16m [K02878]
  131804379: large ribosomal subunit protein uL16m-like [K02878]
  mRpL17 (101901184): large ribosomal subunit protein bL17m [K02879]
  mRpL18 (101899949): large ribosomal subunit protein uL18m [K02881]
  mRpL19 (101890907): large ribosomal subunit protein bL19m [K02884]
  mRpL20 (101888512): large ribosomal subunit protein bL20 [K02887]
  mRpL21 (101890002): large ribosomal subunit protein bL21m [K02888]
  mRpL22 (101900324): large ribosomal subunit protein uL22m [K02890]
  mRpL23 (101900712): large ribosomal subunit protein uL23m [K02892]
  131802417: large ribosomal subunit protein uL23m-like [K02892]
  mRpL24 (101893735): large ribosomal subunit protein uL24m [K02895]
  mRpL27 (101898184): large ribosomal subunit protein bL27m [K02899]
  mRpL28 (101896629): large ribosomal subunit protein bL28m [K02902]
  mRpL30 (101892466): large ribosomal subunit protein uL30m [K02907]
  mRpL32 (101889447): large ribosomal subunit protein bL32m [K02911]
  mRpL33 (101891569): large ribosomal subunit protein bL33m [K02913]
  101889443: large ribosomal subunit protein bL34m [K02914]
  131801367: large ribosomal subunit protein bL34m-like [K02914]
  mRpL35 (101897411): large ribosomal subunit protein bL35m [K02916]
  mRpL36 (101894685): uncharacterized protein LOC101894685 [K02919]
  mRpL38 (101899876): large ribosomal subunit protein mL38 [K17419]
  mRpL39 (101893812): large ribosomal subunit protein mL39 [K17420]
  mRpL40 (101894903): large ribosomal subunit protein mL40 [K17421]
  mRpL41 (101895539): large ribosomal subunit protein mL41 [K17422]
  mRpL42 (101887720): large ribosomal subunit protein mL42 [K17423]
  mRpL43 (101900461): large ribosomal subunit protein mL43 [K17424]
  101887887: large ribosomal subunit protein mL44 [K17425; EC 3.1.26.-]
  131805438: LOW QUALITY PROTEIN: large ribosomal subunit protein mL44-like [K17425; EC 3.1.26.-]
  mRpL45 (101901082): large ribosomal subunit protein mL45 [K17426]
  mRpL46 (101896977): large ribosomal subunit protein mL46 [K17427]
  mRpL47 (101895487): large ribosomal subunit protein uL29m [K17428]
  101887967: large ribosomal subunit protein mL48 [K17429]
  131801348: large ribosomal subunit protein mL48-like [K17429]
  101888382: large ribosomal subunit protein mL49 [K17430]
  131804664: large ribosomal subunit protein mL49-like [K17430]
  mRpL50 (101893165): large ribosomal subunit protein mL50 [K17431]
  mRpL51 (101887302): large ribosomal subunit protein mL51 [K17432]
  mRpL52 (101899110): large ribosomal subunit protein mL52 [K17433]
  mRpL53 (101898234): uncharacterized protein LOC101898234 [K17434]
  mRpL54 (101893521): large ribosomal subunit protein mL54 [K17435]
  mRpL55 (101893595): large ribosomal subunit protein mL55 [K17436]
  101891424: uncharacterized protein LOC101891424 [K29076]
  101897886: large ribosomal subunit protein mL62 [K15033; EC 3.1.1.29]
  131803378: large ribosomal subunit protein mL62-like [K15033; EC 3.1.1.29]
  CRIF (101892242): large ribosomal subunit protein mL64 [K29077]

This pathway is Ribosome - Musca domestica (house fly).
KEGG pathway mde03010
Class: Genetic Information Processing > Translation
